Organism: Zea mays NC350
Source: MaizeGDB_E2P2_NC350 E2P2 pathway table (computationally predicted pathway/genome database)

Reactions in order:
1. L-glutamate + glyoxylate <=> 2-oxoglutarate + glycine (EC 2.6.1.4)
   enzyme: glycine transaminase, encoded by Zm00036ab035160, Zm00036ab121260, Zm00036ab307610
2. glyoxylate + L-serine <=> glycine + hydroxypyruvate (EC 2.6.1.45)
   enzyme: serine--glyoxylate transaminase, encoded by Zm00036ab035160, Zm00036ab035270, Zm00036ab035380, Zm00036ab035470, Zm00036ab035530, Zm00036ab035640
3. L-threonine <=> glycine + acetaldehyde (EC 4.1.2.48, 4.1.2.5)
   enzyme: low-specificity L-threonine aldolase, encoded by Zm00036ab079940, Zm00036ab079950, Zm00036ab181470, Zm00036ab228780, Zm00036ab250620, Zm00036ab439240
4. L-serine + a tetrahydrofolate <=> glycine + a 5,10-methylenetetrahydrofolate + H2O (EC 2.1.2.1)
   enzyme: glycine hydroxymethyltransferase, encoded by Zm00036ab026370, Zm00036ab030700, Zm00036ab052600, Zm00036ab058350, Zm00036ab150290, Zm00036ab160610, Zm00036ab164850, Zm00036ab165290, Zm00036ab165350, Zm00036ab175430, Zm00036ab359830, Zm00036ab377520

Genes (26): Zm00036ab035160, Zm00036ab121260, Zm00036ab307610, Zm00036ab035270, Zm00036ab035380, Zm00036ab035470, Zm00036ab035530, Zm00036ab035640, Zm00036ab079940, Zm00036ab079950, Zm00036ab181470, Zm00036ab228780, Zm00036ab250620, Zm00036ab439240, Zm00036ab026370, Zm00036ab030700, Zm00036ab052600, Zm00036ab058350, Zm00036ab150290, Zm00036ab160610, Zm00036ab164850, Zm00036ab165290, Zm00036ab165350, Zm00036ab175430, Zm00036ab359830, Zm00036ab377520

Pathway name: glycine biosynthesis

Identifier: GLYSYN2-PWY
Pathway class: Glycine Biosynthesis
Linked pathways: L-threonine -> L-threonine biosynthesis; L-serine -> L-serine biosynthesis I
Evidence in the reference record: computational

Summary (from the reference record of this pathway):
In plants, glycine can be generated from at least three routes. One involves serine hydroxymethyltransferase. Serine hydroxymethyltransferase catalyzes a reversible reaction, the interconversion of serine and glycine. The reaction equilibrium slightly favors glycine production. In leaves, during photorespiration when the high concentration of glycine is produced, the reaction is driven towards serine biosynthesis. In roots and other non-photorespiratory tissues, the enzyme more likely contributes to glycine biosynthesis. The Arabidopsis genome has at least five predicted serine hydroxymethyltransferase genes. Two of them have mitochondrial targeting signals, and the other three don't have any organelle targeting signals and probably cytosolic[PMID 10806255]. However, their molecular functions and in vivo roles remain to be characterized. Another route of glycine biosynthesis is via threonine aldolase, which converts threonine to glycine and acetaldehyde. There are two genes in Arabidopsis encoding functional threonine aldolase. Knock-out mutants of THA1 have a 50-fold buildup of threonine and a 50% decrease of glycine content in seedlings. Knock-out mutants of THA2 is lethal. The THA2 mutant can be rescued by overproduction of threonine deaminase, another route of threonine degradation, indicating that over-accumulation of threonine rather than the decrease of glycine causes the lethal phenotype. It also indicates that glycine production via the threonine aldolase route is not essential in Arabidopsis[PMID 17172352]. Glycine can also be produced from glyoxylate by glyoxylate aminotransferase. There are at least two distinct types of glyoxylate aminotransferase activities in plants. One has primarily serine:glyoxylate aminotransferase activity, the other exhibits primarily glutamate:glyoxylate aminotransferase activity. In Arabidopsis, a single gene, AGT1, encodes the former enzyme, whereas two genes AOAT1 (GGAT1) and AOAT2 (GGAT2) are responsible for the later enzyme activity. Mutations of AGT1 or AOAT1 indicate that both genes are important for photorespiration in the peroxisome[PMID 11309139, 12631323].
